Organism: Danionella cerebrum. Proteins placed by automatic annotation (unreviewed entries).

Sub-pathway: CDP-diacylglycerol from sn-glycerol 3-phosphate
Step 3 of 3: phosphatidate cytidylyltransferase (EC 2.7.7.41). Genes: DNTS_023039 (A0A553Q589)
  a 1,2-diacyl-sn-glycero-3-phosphate + CTP + H(+) = a CDP-1,2-diacyl-sn-glycerol + diphosphate [RHEA:16229]
Step 3 of 3: phosphatidate cytidylyltransferase (EC 2.7.7.41). Genes: DNTS_023083 (A0A553QZ52), DNTS_034934 (A0A553RIU9)
  a 1,2-diacyl-sn-glycero-3-phosphate + CTP + H(+) = a CDP-1,2-diacyl-sn-glycerol + diphosphate [RHEA:16229]
  1-hexadecanoyl-2-(5Z,8Z,11Z,14Z-eicosatetraenoyl)-sn-glycero-3-phosphate + CTP + H(+) = 1-hexadecanoyl-2-(5Z,8Z,11Z,14Z-eicosatetraenoyl)-sn-glycero-3-cytidine-5'-diphosphate + diphosphate [RHEA:45652]
  1-octadecanoyl-2-(4Z,7Z,10Z,13Z,16Z,19Z-docosahexaenoyl)-sn-glycero-3-phosphate + CTP + H(+) = 1-octadecanoyl-2-(4Z,7Z,10Z,13Z,16Z,19Z-docosahexaenoyl)-sn-glycero-3-cytidine-5'-diphosphate + diphosphate [RHEA:45668]
  1-octadecanoyl-2-(9Z-octadecenoyl)-sn-glycero-3-phosphate + CTP + H(+) = 1-octadecanoyl-2-(9Z-octadecenoyl)-sn-glycero-3-cytidine-5'-diphosphate + diphosphate [RHEA:45664]
  1,2-di-(9Z-octadecenoyl)-sn-glycero-3-phosphate + CTP + H(+) = 1,2-di-(9Z-octadecenoyl)-sn-glycero-3-cytidine-5'-diphosphate + diphosphate [RHEA:45676]
  1-octadecanoyl-2-(9Z,12Z-octadecadienoyl)-sn-glycero-3-phosphate + CTP + H(+) = 1-octadecanoyl-2-(9Z,12Z-octadecadienoyl)-sn-glycero-3-cytidine-5'-diphosphate + diphosphate [RHEA:45660]
  1-octadecanoyl-2-(5Z,8Z,11Z,14Z-eicosatetraenoyl)-sn-glycero-3-phosphate + CTP + H(+) = 1-octadecanoyl-2-(5Z,8Z,11Z,14Z-eicosatetraenoyl)-sn-glycero-3-cytidine-5'-diphosphate + diphosphate [RHEA:45648]
  1,2-di-(5Z,8Z,11Z,14Z)-eicosatetraenoyl-sn-glycero-3-phosphate + CTP + H(+) = 1,2-di-(5Z,8Z,11Z,14Z-eicosatetraenoyl)-sn-glycero-3-cytidine-5'-diphosphate + diphosphate [RHEA:45656]
  1,2-di-(9Z,12Z-octadecadienoyl)-sn-glycero-3-phosphate + CTP + H(+) = 1,2-di-(9Z,12Z-octadecadienoyl)-sn-glycero-3-cytidine-5'-diphosphate + diphosphate [RHEA:45672]

Pathway: CDP-diacylglycerol biosynthesis (phospholipid metabolism) in Danionella cerebrum.
